Lipid metabolism > lipid degradation > sphingolipid degradation > ceramidase activities > alkaline ceramidase (TOD1)
Panicum hallii, MapMan bin assignment (PLAZA 5.0)

Identifier: 5.7.5.2.3
Parent bin: Lipid metabolism > lipid degradation > sphingolipid degradation > ceramidase activities

Genes assigned to this bin (1):
- Pahal.5G517900
